Agmatine biosynthesis in Candidatus [Bacteroides] periocalifornicus

Class: Amine and polyamine biosynthesis. Proteins placed by automatic annotation (unreviewed entries).

Sub-pathway: agmatine from L-arginine
Step 1 of 1: arginine decarboxylase (EC 4.1.1.19). Genes: speA (AL399_08040, A0A0Q4B6U1)
  L-arginine + H(+) = agmatine + CO2 [RHEA:17641]
